A KEGG organism pathway
Organism: Penaeus japonicus (kuruma prawn) (Eukaryotes > Animals > other Arthropods > Crustaceans)
Derived from the reference map by orthology, which does not show that the pathway is active here.

## Reaction sequence 1 (genes listed for only part of it)
1. 4-Hydroxybenzoate + all-trans-Polyprenyl diphosphate => 4-Hydroxy-3-polyprenylbenzoate. all-trans-Polyprenyl diphosphate + 4-Hydroxybenzoate <=> 4-Hydroxy-3-polyprenylbenzoate + Diphosphate (R05000, EC 2.5.1.39). Catalysed by 4-hydroxybenzoate polyprenyltransferase: Coq2 (122249846).
2. 4-Hydroxy-3-polyprenylbenzoate => 3,4-Dihydroxy-5-polyprenylbenzoate. 4-Hydroxy-3-polyprenylbenzoate + 2 Reduced [2Fe-2S] ferredoxin + Oxygen + 2 H+ <=> 3,4-Dihydroxy-5-polyprenylbenzoate + 2 Oxidized [2Fe-2S] ferredoxin + H2O (R08770, EC 1.14.15.45). Catalysed by 4-hydroxy-3-polyprenylbenzoate 5-hydroxylase / 2-methoxy-6-polyprenylphenol 4-hydroxylase: Coq6 (122253725).
3. 3,4-Dihydroxy-5-polyprenylbenzoate => 3-Methoxy-4-hydroxy-5-polyprenylbenzoate. 3,4-Dihydroxy-5-polyprenylbenzoate + S-Adenosyl-L-methionine <=> 3-Methoxy-4-hydroxy-5-polyprenylbenzoate + S-Adenosyl-L-homocysteine (R08771, EC 2.1.1.114). Catalysed by polyprenyldihydroxybenzoate methyltransferase / 3-demethylubiquinol 3-O-methyltransferase: 122264096.
4. 3-Methoxy-4-hydroxy-5-polyprenylbenzoate => 2-Polyprenyl-6-methoxyphenol. 3-Methoxy-4-hydroxy-5-polyprenylbenzoate <=> 2-Polyprenyl-6-methoxyphenol + CO2 (R08772, EC 4.1.1.130). Catalysed by 4-hydroxy-3-methoxy-5-polyprenylbenzoate decarboxylase: Coq4 (122242175).
5. 2-Polyprenyl-6-methoxyphenol => 2-Methoxy-6-all-trans-polyprenyl-1,4-benzoquinol. 2-Polyprenyl-6-methoxyphenol + 2 Reduced [2Fe-2S] ferredoxin + Oxygen + 2 H+ <=> 2-Methoxy-6-all-trans-polyprenyl-1,4-benzoquinol + 2 Oxidized [2Fe-2S] ferredoxin + H2O (R13426, EC 1.14.15.46). Catalysed by 4-hydroxy-3-polyprenylbenzoate 5-hydroxylase / 2-methoxy-6-polyprenylphenol 4-hydroxylase: Coq6.
6. 2-Methoxy-6-all-trans-polyprenyl-1,4-benzoquinol => 5-Methoxy-2-methyl-3-(all-trans-polyprenyl)benzene-1,4-diol. S-Adenosyl-L-methionine + 2-Methoxy-6-all-trans-polyprenyl-1,4-benzoquinol <=> S-Adenosyl-L-homocysteine + 5-Methoxy-2-methyl-3-(all-trans-polyprenyl)benzene-1,4-diol (R09737, EC 2.1.1.201). Catalysed by 2-methoxy-6-polyprenyl-1,4-benzoquinol methylase: Coq5 (122260622).
7. 5-Methoxy-2-methyl-3-(all-trans-polyprenyl)benzene-1,4-diol <=> 2-Polyprenyl-3-methyl-6-methoxy-1,4-benzoquinone. Reaction R13456. No gene is listed for this step.
8. 2-Polyprenyl-3-methyl-6-methoxy-1,4-benzoquinone => 2-Polyprenyl-3-methyl-5-hydroxy-6-methoxy-1,4-benzoquinone. 2-Polyprenyl-3-methyl-6-methoxy-1,4-benzoquinone + NADH + Oxygen <=> 2-Polyprenyl-3-methyl-5-hydroxy-6-methoxy-1,4-benzoquinone + NAD+ + H2O (R13408, EC 1.14.13.253). Catalysed by 3-demethoxyubiquinone 3-hydroxylase (NADH): Coq7 (122262998).
9. 2-Polyprenyl-3-methyl-5-hydroxy-6-methoxy-1,4-benzoquinone <=> Ubiquinone. 2-Polyprenyl-3-methyl-5-hydroxy-6-methoxy-1,4-benzoquinone + S-Adenosyl-L-methionine <=> Ubiquinone + S-Adenosyl-L-homocysteine (R08781, EC 2.1.1.64). Catalysed by polyprenyldihydroxybenzoate methyltransferase / 3-demethylubiquinol 3-O-methyltransferase: 122264096.

## Further reactions
* 5-Methoxy-2-methyl-3-(all-trans-polyprenyl)benzene-1,4-diol => 3-Demethylubiquinol. 5-Methoxy-2-methyl-3-(all-trans-polyprenyl)benzene-1,4-diol + Reduced acceptor + Oxygen <=> 3-Demethylubiquinol + Acceptor + H2O (R12067, EC 1.14.99.60). Catalysed by 3-demethoxyubiquinol 3-hydroxylase: Coq7.
* Phylloquinol => Vitamin K1 epoxide. Gla protein + Vitamin K1 epoxide + H2O <=> Gla protein precursor + Phylloquinol + CO2 + Oxygen (R05144, EC 4.1.1.90). Catalysed by vitamin K-dependent gamma-carboxylase: GC (122255838).
* Vitamin K1 epoxide => Phylloquinone. Phylloquinone + Oxidized dithiothreitol + H2O <=> Vitamin K1 epoxide + Dithiothreitol (R03511, EC 1.17.4.4). Catalysed by vitamin-K-epoxide reductase (warfarin-sensitive): Vkor (122260330).
* Links 2-Polyprenyl-3-methyl-6-methoxy-1,4-benzoquinone and 2-Polyprenyl-3-methyl-5-hydroxy-6-methoxy-1,4-benzoquinone. 2-Polyprenyl-3-methyl-6-methoxy-1,4-benzoquinone + Reduced acceptor + Oxygen <=> 2-Polyprenyl-3-methyl-5-hydroxy-6-methoxy-1,4-benzoquinone + Acceptor + H2O (R08775, EC 1.14.13.-). Catalysed by 3-demethoxyubiquinol 3-hydroxylase: Coq7.
* Menaquinol => 2,3-Epoxymenaquinone. 2,3-Epoxymenaquinone + Gla protein + H2O <=> Menaquinol + Gla protein precursor + CO2 + Oxygen (R09991, EC 4.1.1.90). Catalysed by vitamin K-dependent gamma-carboxylase: GC.
* 2,3-Epoxymenaquinone => Menaquinone. 2,3-Epoxymenaquinone + Dithiothreitol <=> Menaquinone + Oxidized dithiothreitol + H2O (R09992, EC 1.17.4.4). Catalysed by vitamin-K-epoxide reductase (warfarin-sensitive): Vkor.
* L-Tyrosine => 3-(4-Hydroxyphenyl)pyruvate. L-Tyrosine + 2-Oxoglutarate <=> 3-(4-Hydroxyphenyl)pyruvate + L-Glutamate (R00734, EC 2.6.1.5). Catalysed by tyrosine aminotransferase: 122251302.
* 3-(4-Hydroxyphenyl)pyruvate => Homogentisate. 3-(4-Hydroxyphenyl)pyruvate + Oxygen <=> Homogentisate + CO2 (R02521, EC 1.13.11.27). Catalysed by 4-hydroxyphenylpyruvate dioxygenase: Hpd (122246407).
* 4-Coumarate => p-Coumaroyl-CoA. ATP + 4-Coumarate + CoA <=> AMP + Diphosphate + p-Coumaroyl-CoA (R01616, EC 6.2.1.12). Catalysed by 4-coumarate--CoA ligase: 122251917.
* 2-Hexaprenyl-3-methyl-5-hydroxy-6-methoxy-1,4-benzoquinone => Ubiquinone. 2-Hexaprenyl-3-methyl-5-hydroxy-6-methoxy-1,4-benzoquinone + S-Adenosyl-L-methionine <=> Ubiquinone-6 + S-Adenosyl-L-homocysteine (R02175, EC 2.1.1.64). Catalysed by polyprenyldihydroxybenzoate methyltransferase / 3-demethylubiquinol 3-O-methyltransferase: 122264096.
* S-Adenosyl-L-methionine + 3-Demethylubiquinone-9 <=> S-Adenosyl-L-homocysteine + Ubiquinone-9 (R07235, EC 2.1.1.64). Catalysed by polyprenyldihydroxybenzoate methyltransferase / 3-demethylubiquinol 3-O-methyltransferase: 122264096.
* 2-Polyprenyl-6-methoxyphenol + Oxygen <=> 2-Polyprenyl-6-methoxy-1,4-benzoquinone + H2O (R08773, EC 1.14.13.-). Catalysed by 4-hydroxy-3-polyprenylbenzoate 5-hydroxylase / 2-methoxy-6-polyprenylphenol 4-hydroxylase: Coq6.
* 2-Polyprenyl-6-methoxy-1,4-benzoquinone + S-Adenosyl-L-methionine <=> 2-Polyprenyl-3-methyl-6-methoxy-1,4-benzoquinone + S-Adenosyl-L-homocysteine (R08774). Catalysed by 2-methoxy-6-polyprenyl-1,4-benzoquinol methylase: Coq5.

Name of this pathway: Ubiquinone and other terpenoid-quinone biosynthesis - Penaeus japonicus (kuruma prawn)
KEGG pathway pja00130
Class: Metabolism > Metabolism of cofactors and vitamins

Ubiquinone (UQ), also called coenzyme Q, and plastoquinone (PQ) are electron carriers in oxidative phosphorylation and photosynthesis, respectively. The quinoid nucleus of ubiquinone is derived from the shikimate pathway; 4-hydroxybenzoate is directly formed from chorismate in bacteria, while it can be formed from either chorismate or tyrosine in yeast. The following biosynthesis of terpenoid moiety involves reactions of prenylation, decarboxylation, and three hydroxylations alternating with three methylations. The order of these reactions are somewhat different between bacteria and yeast. Phylloquinone (vitamin K1), menaquinone (vitamin K2), and tocopherol (vitamin E) are fat-soluble vitamins. Phylloquinone is a compound present in all photosynthetic plants serving as a cofactor for photosystem I-mediated electron transport. Menaquinone is an obligatory component of the electron-transfer pathway in bacteria.

## Modules complete in this genome
* Ubiquinone biosynthesis, eukaryotes, 4-hydroxybenzoate + polyprenyl-PP => ubiquinone (M00128)
